# Nutrient uptake > metal homeostasis > iron > iron storage > iron transporter (VIT)

Organism: Daucus carota
Source: MapMan bin assignment (PLAZA 5.0)

Genes assigned to this bin (2):
- DCAR_006901
- DCAR_023568

Identifier: 25.4.2.4.3
Parent bin: Nutrient uptake > metal homeostasis > iron > iron storage
